Cyanoamino acid metabolism - Maritalea myrionectae
KEGG pathway mmyr00460
Organism: Maritalea myrionectae (Prokaryotes > Bacteria > Alphaproteobacteria > Maritalea)
The steps and any description are KEGG's general ones. This genome's genes are matched to them by orthology.
Class: Metabolism > Metabolism of other amino acids

[Reactions]
alpha-Aminopropiononitrile => Alanine. alpha-Aminopropiononitrile + 2 H2O <=> Alanine + Ammonia (R03542, EC 3.5.5.1). Catalysed by nitrilase: MXMO3_03232, MXMO3_02584, MXMO3_02972.
gamma-Amino-gamma-cyanobutanoate => Glutamate. gamma-Amino-gamma-cyanobutanoate + 2 H2O <=> Glutamate + Ammonia (R01887, EC 3.5.5.1). Catalysed by nitrilase: MXMO3_03232, MXMO3_02584, MXMO3_02972.
3-Cyano-L-alanine => gamma-Glutamyl-beta-cyanoalanine. 3-Cyano-L-alanine + L-Glutamate <=> gamma-Glutamyl-beta-cyanoalanine + H2O (R03970, EC 2.3.2.2). Catalysed by gamma-glutamyltranspeptidase / glutathione hydrolase: MXMO3_01388, MXMO3_02404.
3-Aminopropiononitrile => gamma-Glutamyl-beta-aminopropiononitrile. 3-Aminopropiononitrile + L-Glutamate <=> gamma-Glutamyl-beta-aminopropiononitrile + H2O (R03971, EC 2.3.2.2). Catalysed by gamma-glutamyltranspeptidase / glutathione hydrolase: MXMO3_01388, MXMO3_02404.
Glycine <=> L-Serine. 5,10-Methylenetetrahydrofolate + Glycine + H2O <=> Tetrahydrofolate + L-Serine (R00945, EC 2.1.2.1). Catalysed by glycine hydroxymethyltransferase: MXMO3_02285.
